AGORA2 Bifidobacterium animalis RH: Reactions with no subsystem
Organism: Bifidobacterium animalis RH
3 reactions and 6 genes.

1. ATP synthase (four protons for one ATP), EC 3.6.3.14
   ADP [cytosol] + 4 proton [extracellular space] + hydrogenphosphate [cytosol] → ATP [cytosol] + Water [cytosol] + 3 proton [cytosol]
   Genes: Bifidobacterium_animalis_RH__.RAST.CDS.1444 and unknown gene and Bifidobacterium_animalis_RH__.RAST.CDS.1442 and unknown genes and Bifidobacterium_animalis_RH__.RAST.CDS.1445 and Bifidobacterium_animalis_RH__.RAST.CDS.1443 and Bifidobacterium_animalis_RH__.RAST.CDS.1446 and unknown gene

2. ferredoxin oxidoreductase, EC 1.18.1.2
   Reduced ferredoxin + Nicotinamide adenine dinucleotide phosphate ⇌ Oxidized ferredoxin + proton + Nicotinamide adenine dinucleotide phosphate - reduced  (cytosol)
   Genes: Bifidobacterium_animalis_RH__.RAST.CDS.97

3. bio1
   0.0030965 10-Formyltetrahydrofolate + 0.0030965 2-Demethylmenaquinone 8 + 0.0030965 5-Methyltetrahydrofolate + 0.0030965 acyl carrier protein + 0.025011 Peptidoglycan polymer (n subunits) + 0.0030965 Adenosylcobalamin + 0.42793 L-alanine + 0.0030965 S-Adenosyl-L-methionine + 0.2467 L-arginine + 0.20083 L-asparagine + 0.20083 L-aspartate + 40.1102 ATP + 0.0030965 calcium(2+) + 0.0030965 Chloride + 0.010648 cardiolipin (tetraoctadecanoyl, n-C18:0) + 0.010648 cardiolipin (14-methyl-hexadecanoyl, anteiso-C17) + 0.010648 cardiolipin (15-methyl-hexadecanoyl, iso-C17) + 0.0030965 Coenzyme A + 0.0030965 Co2+ + 0.084104 CTP + 0.0030965 Cu2+ + 0.076147 L-cysteine + 0.01266 dATP + 0.019378 dCTP + 0.019378 dGTP + DNA replication + 0.01266 dTTP + 0.0030965 Flavin adenine dinucleotide oxidized + 0.0030965 Fe2+ + 0.0030965 Fe3+ + 0.21909 L-glutamine + 0.21909 L-glutamate + 0.50987 Glycine + 0.001806 glycerol teichoic acid (n=45), linked, unsubstituted + 0.001806 glycerol teichoic acid (n=45), linked, D-ala substituted + 0.001806 glycerol teichoic acid (n=45), linked, glucose substituted + 0.0030965 Reduced glutathione + 0.13541 GTP + 35.5403 Water + 0.079264 L-histidine + 0.2418 L-isoleucine + 0.0030965 potassium + 0.37539 L-leucine + 0.28544 L-lysine + 0.1278 L-methionine + 0.0030965 magnesium + 0.0030965 Mn2+ + 0.0030965 Menaquinone 8 + 0.0030965 Nicotinamide adenine dinucleotide + 0.0030965 Nicotinamide adenine dinucleotide phosphate + 0.010648 phosphatidylethanolamine (dioctadecanoyl, n-C18:0) + 0.010648 Phosphatidylethanolamine (14-methyl-hexadecanoyl, anteiso-C17) + 0.010648 Phosphatidylethanolamine (15-methyl-hexadecanoyl, iso-C17) + 0.010648 Phosphatidylglycerol (dioctadecanoyl, n-C18:0) + 0.010648 Phosphatidylglycerol (14-methyl-hexadecanoyl, anteiso-C17) + 0.010648 Phosphatidylglycerol (15-methyl-hexadecanoyl, iso-C17) + 0.15452 L-phenylalanine + 0.0030965 Protoheme + 0.18435 L-proline + Protein biosynthesis + 0.0030965 Putrescine + 0.0030965 Pyridoxal 5-phosphate + 0.0030965 Ubiquinone-8 + 0.0030965 Riboflavin + RNA transcription + 0.17946 L-serine + 0.0030965 Siroheme + 0.0030965 sulfate + 0.0030965 Spermidine + 0.001885 minor teichoic acid (acetylgalactosamine glucose phosphate, n=30) + 0.0030965 5,6,7,8-Tetrahydrofolate + 0.0030965 Thiamine diphosphate + 0.21107 L-threonine + 0.047202 L-tryptophan + 0.12068 L-tyrosine + 0.025011 Undecaprenyl diphosphate + 0.090832 UTP + 0.35223 L-valine + 0.0030965 Zinc → 0.025011 Peptidoglycan polymer (n-1 subunits) + 40 ADP + 0.0030965 apoprotein + Produced biomass + 0.0030965 Cobinamide + 0.0030965 5,6-Dimethylbenzimidazole + 40 proton + 39.9969 hydrogenphosphate + 0.48459 Diphosphate  (cytosol)

Genes: Bifidobacterium_animalis_RH__.RAST.CDS.1444, Bifidobacterium_animalis_RH__.RAST.CDS.1442, Bifidobacterium_animalis_RH__.RAST.CDS.1445, Bifidobacterium_animalis_RH__.RAST.CDS.1443, Bifidobacterium_animalis_RH__.RAST.CDS.1446, Bifidobacterium_animalis_RH__.RAST.CDS.97